Protein sumoylation in Salarias fasciatus

Class: Protein modification. Proteins placed by automatic annotation (unreviewed entries).

Other members. Genes: pias1b (A0A672FGS2), uba2 (A0A672FL59), pias2 (A0A672GX88), nsmce2 (A0A672H701), uba3 (A0A672HVE6), pias4a (A0A672IW10), LOC115400775 (A0A672JMB6)
